RNA biosynthesis > RNA polymerase II-dependent transcription > transcription co-activation > MEDIATOR complex > head module > component MED18
Physcomitrium patens, MapMan bin assignment (MapMan store resource 542)

Identifier: 15.3.4.4.1.5
Parent bin: RNA biosynthesis > RNA polymerase II-dependent transcription > transcription co-activation > MEDIATOR complex > head module

Genes assigned to this bin (1):
- pp3c14_750v3.1
